Tetrahydrobiopterin biosynthesis in Stylophora pistillata

Class: Cofactor biosynthesis. Proteins placed by automatic annotation (unreviewed entries).

Other members. Genes: AWC38_SpisGene10555 (A0A2B4S4K1)
